A KEGG organism pathway
Organism: Nitrosomonas stercoris (Prokaryotes > Bacteria > Betaproteobacteria > Nitrosomonas)
Projected from a reference pathway through KEGG orthologs, so not all of it need apply to this organism.

Reactions
* L-Tyrosine <=> 3-(4-Hydroxyphenyl)pyruvate. L-Tyrosine + 2-Oxoglutarate <=> 3-(4-Hydroxyphenyl)pyruvate + L-Glutamate (R00734, EC 2.6.1.1, 2.6.1.9). Catalysed by aspartate aminotransferase: Nstercoris_01932; histidinol-phosphate aminotransferase: Nstercoris_01566, Nstercoris_01679.
* Prephenate => 3-(4-Hydroxyphenyl)pyruvate. Prephenate + NAD+ <=> 3-(4-Hydroxyphenyl)pyruvate + CO2 + NADH + H+ (R01728, EC 1.3.1.12). Catalysed by prephenate dehydrogenase: Nstercoris_01680.

This pathway is Novobiocin biosynthesis - Nitrosomonas stercoris.
KEGG pathway nst00401
Class: Metabolism > Biosynthesis of other secondary metabolites
